AGORA2 Parabacteroides sp D13: Transport, periplasmatic (part 3 of 3)
Organism: Parabacteroides sp D13
505 reactions.
Reactions are grouped by the subsystem they have in other AGORA2 strains.

336. Nicotinate diffusion extracellular to periplasm (NACtex)
   Nicotinate [extracellular] ⇌ Nicotinate [periplasm]

337. Sodium Proton Antiporter (H:Na Is 1:1), periplasmatic (NAt3_1pp)
   H+ [periplasm] + Sodium [cytoplasm] ⇌ H+ [cytoplasm] + Sodium [periplasm]

338. Nitrosochloramphenicol diffusion extracellular to periplasm (NCHLPHNCLtex)
   Nitrosochloramphenicol [extracellular] ⇌ Nitrosochloramphenicol [periplasm]

339. Nitrosochloramphenicol transport, reversible, hypothetical reaction, periplasmatic (tNCAPpp)
   Nitrosochloramphenicol [periplasm] ⇌ Nitrosochloramphenicol [cytoplasm]

340. Transport of Ammonium ion, periplasmatic (NH4tbpp)
   Ammonium [periplasm] ⇌ Ammonium [cytoplasm]

341. Ammonium diffusion extracellular to periplasm (NH4tex)
   Ammonium [extracellular] ⇌ Ammonium [periplasm]

342. Nitrite diffusion extracellular to periplasm (NO2tex)
   Nitrite [extracellular] ⇌ Nitrite [periplasm]

343. Nitrate diffusion extracellular to periplasm (NO3tex)
   Nitrate [extracellular] ⇌ Nitrate [periplasm]

344. Nisoldipine (M5) Glucuronide diffusion extracellular to periplasm (NSLDP_M5_GLCtex)
   Nisoldipine (M5) Glucuronide [extracellular] ⇌ Nisoldipine (M5) Glucuronide [periplasm]

345. Nisoldipine (M5) diffusion extracellular to periplasm (NSLDP_M5tex)
   Nisoldipine (M5) [extracellular] ⇌ Nisoldipine (M5) [periplasm]

346. Norverapamil Glucuronide diffusion extracellular to periplasm (NVERP_GLCtex)
   Norverapamil Glucuronide [extracellular] ⇌ Norverapamil Glucuronide [periplasm]

347. Norverapamil diffusion extracellular to periplasm (NVERPtex)
   Norverapamil [extracellular] ⇌ Norverapamil [periplasm]

348. Nitrazepam, Benzalin, Neozepam diffusion extracellular to periplasm (NZPtex)
   Nitrazepam, Benzalin, Neozepam [extracellular] ⇌ Nitrazepam, Benzalin, Neozepam [periplasm]

349. Nitrazepam transport, reversible, hypothetical reaction, periplasmatic (tNZPpp)
   Nitrazepam, Benzalin, Neozepam [periplasm] ⇌ Nitrazepam, Benzalin, Neozepam [cytoplasm]

350. N-Hydroxylated Phenacetin Glucuronide diffusion extracellular to periplasm (N_OH_PHTN_GLCtex)
   N-Hydroxylated Phenacetin Glucuronide [extracellular] ⇌ N-Hydroxylated Phenacetin Glucuronide [periplasm]

351. N-Hydroxylated Phenacetin diffusion extracellular to periplasm (N_OH_PHTNtex)
   N-Hydroxylated Phenacetin [extracellular] ⇌ N-Hydroxylated Phenacetin [periplasm]

352. O2 diffusion extracellular to periplasm (O2tex)
   O2 [extracellular] ⇌ O2 [periplasm]

353. O2 Transport (Diffusion), periplasmatic (O2tpp)
   O2 [periplasm] ⇌ O2 [cytoplasm]

354. O-Desmethylepigalantamine Glucuronide diffusion extracellular to periplasm (ODSM_EGLTMN_GLCtex)
   O-Desmethylepigalantamine Glucuronide [extracellular] ⇌ O-Desmethylepigalantamine Glucuronide [periplasm]

355. O-Desmethylepigalantamine diffusion extracellular to periplasm (ODSM_EGLTMNtex)
   O-Desmethylepigalantamine [extracellular] ⇌ O-Desmethylepigalantamine [periplasm]

356. O-Desmethylgalantamine Glucuronide diffusion extracellular to periplasm (ODSM_GLTMN_GLCtex)
   O-Desmethylgalantamine Glucuronide [extracellular] ⇌ O-Desmethylgalantamine Glucuronide [periplasm]

357. O-Desmethylgalantamine diffusion extracellular to periplasm (ODSM_GLTMNtex)
   O-Desmethylgalantamine [extracellular] ⇌ O-Desmethylgalantamine [periplasm]

358. Etravarine Monohydroxylated Glucuronide (M7) diffusion extracellular to periplasm (OH_ETR_GLCtex)
   Etravarine Monohydroxylated Glucuronide (M7) [extracellular] ⇌ Etravarine Monohydroxylated Glucuronide (M7) [periplasm]

359. Etravarine Monohydroxylated (M1, M2, M3) diffusion extracellular to periplasm (OH_ETRtex)
   Etravarine Monohydroxylated (M1, M2, M3) [extracellular] ⇌ Etravarine Monohydroxylated (M1, M2, M3) [periplasm]

360. Phenobarbital O-Glucuronide diffusion extracellular to periplasm (OH_PBL_GLCtex)
   Phenobarbital O-Glucuronide [extracellular] ⇌ Phenobarbital O-Glucuronide [periplasm]

361. P-Hydroxyphenobarbital diffusion extracellular to periplasm (OH_PBLtex)
   P-Hydroxyphenobarbital [extracellular] ⇌ P-Hydroxyphenobarbital [periplasm]

362. Lead diffusion extracellular to periplasm (PBtex)
   Lead [extracellular] ⇌ Lead [periplasm]

363. Lead (Pb+2) ABC transporter, periplasmatic (PBtpp)
   ATP [cytoplasm] + H2O [cytoplasm] + Lead [cytoplasm] → ADP [cytoplasm] + H+ [cytoplasm] + Lead [periplasm] + phosphate [cytoplasm]

364. 3-(3-Hydroxyphenyl)Propionate Glucuronide diffusion extracellular to periplasm (PHPPA_GLCtex)
   3-(3-Hydroxyphenyl)Propionate Glucuronide [extracellular] ⇌ 3-(3-Hydroxyphenyl)Propionate Glucuronide [periplasm]

365. p-hydroxyphenylpropionic acid diffusion extracellular to periplasm (PHPPAtex)
   p-hydroxyphenylpropionic acid [extracellular] ⇌ p-hydroxyphenylpropionic acid [periplasm]

366. Phenacetin Glucuronide diffusion extracellular to periplasm (PHTN_GLCtex)
   Phenacetin Glucuronide [extracellular] ⇌ Phenacetin Glucuronide [periplasm]

367. Pimelate diffusion extracellular to periplasm (PIMEtex)
   Pimelate [extracellular] ⇌ Pimelate [periplasm]

368. pimelate transport via diffusion, reversible, periplasmatic (PIMEtrpp)
   Pimelate [periplasm] ⇌ Pimelate [cytoplasm]

369. phosphate transport via ABC system, periplasmatic (PIabcpp)
   ATP [cytoplasm] + H2O [cytoplasm] + phosphate [periplasm] → ADP [cytoplasm] + H+ [cytoplasm] + 2 phosphate [cytoplasm]

370. PIt6b irreversible, periplasmatic (PIt6bipp)
   H+ [periplasm] + phosphate [periplasm] → H+ [cytoplasm] + phosphate [cytoplasm]

371. PIt7ir, periplasmatic (PIt7irpp)
   3 Sodium [periplasm] + phosphate [periplasm] → 3 Sodium [cytoplasm] + phosphate [cytoplasm]

372. hydrogenphosphate diffusion extracellular to periplasm (PItex)
   phosphate [extracellular] ⇌ phosphate [periplasm]

373. Propionate transport via proton symport reversible, periplasmatic (PPAt2rpp)
   H+ [cytoplasm] + Propionate [cytoplasm] ⇌ H+ [periplasm] + Propionate [periplasm]

374. propionate diffusion extracellular to periplasm (PPAtex)
   Propionate [extracellular] ⇌ Propionate [periplasm]

375. Diphosphate export via proton symport, periplasmatic (PPIt2epp)
   H+ [cytoplasm] + Diphosphate [cytoplasm] → H+ [periplasm] + Diphosphate [periplasm]

376. Diphosphate diffusion extracellular to periplasm (PPItex)
   Diphosphate [extracellular] ⇌ Diphosphate [periplasm]

377. Probenecid Acyl Beta-D-Glucuronide diffusion extracellular to periplasm (PROB_GLCtex)
   Probenecid Acyl Beta-D-Glucuronide [extracellular] ⇌ Probenecid Acyl Beta-D-Glucuronide [periplasm]

378. Probenecid diffusion extracellular to periplasm (PROBtex)
   Probenecid [extracellular] ⇌ Probenecid [periplasm]

379. Prontosil Glucuronide diffusion extracellular to periplasm (PRONT_GLCtex)
   Prontosil Glucuronide [extracellular] ⇌ Prontosil Glucuronide [periplasm]

380. Prontosil diffusion extracellular to periplasm (PRONTtex)
   Prontosil [extracellular] ⇌ Prontosil [periplasm]

381. Propranolol Glucuronide diffusion extracellular to periplasm (PROPL_GLCtex)
   Propranolol Glucuronide [extracellular] ⇌ Propranolol Glucuronide [periplasm]

382. Propranolol diffusion extracellular to periplasm (PROPLtex)
   Propranolol [extracellular] ⇌ Propranolol [periplasm]

383. L-proline diffusion extracellular to periplasm (PRO_Ltex)
   L-proline [extracellular] ⇌ L-proline [periplasm]

384. proline transporter, periplasmatic (PROt4rpp)
   Sodium [periplasm] + L-proline [periplasm] ⇌ Sodium [cytoplasm] + L-proline [cytoplasm]

385. Paroxetine Mii Glucuronide diffusion extracellular to periplasm (PRX_MII_GLCtex)
   Paroxetine Mii Glucuronide [extracellular] ⇌ Paroxetine Mii Glucuronide [periplasm]

386. Paroxetine Mii diffusion extracellular to periplasm (PRX_MIItex)
   Paroxetine Mii [extracellular] ⇌ Paroxetine Mii [periplasm]

387. Paroxetine Mi Glucuronide diffusion extracellular to periplasm (PRX_MI_GLCtex)
   Paroxetine Mi Glucuronide [extracellular] ⇌ Paroxetine Mi Glucuronide [periplasm]

388. Paroxetine Mi diffusion extracellular to periplasm (PRX_MItex)
   Paroxetine Mi [extracellular] ⇌ Paroxetine Mi [periplasm]

389. Putrescine diffusion extracellular to periplasm (PTRCtex)
   Putrescine [extracellular] ⇌ Putrescine [periplasm]

390. Putrescine-ABC transport, periplasmatic (PTRCabcpp), EC 3.6.3.31
   ATP [cytoplasm] + H2O [cytoplasm] + Putrescine [periplasm] → ADP [cytoplasm] + H+ [cytoplasm] + phosphate [cytoplasm] + Putrescine [cytoplasm]

391. pitavastatin-glucuronide diffusion extracellular to periplasm (PTVSTGLUCtex)
   pitavastatin-glucuronide [extracellular] ⇌ pitavastatin-glucuronide [periplasm]

392. pitavastatin diffusion extracellular to periplasm (PTVSTtex)
   pitavastatin [extracellular] ⇌ pitavastatin [periplasm]

393. pravastatin glucuronide diffusion extracellular to periplasm (PVSGLUCtex)
   pravastatin glucuronide [extracellular] ⇌ pravastatin glucuronide [periplasm]

394. pravastatin diffusion extracellular to periplasm (PVStex)
   pravastatin [extracellular] ⇌ pravastatin [periplasm]

395. Pyridoxamine diffusion extracellular to periplasm (PYDAMtex)
   Pyridoxamine [extracellular] ⇌ Pyridoxamine [periplasm]

396. Transport of Pyridoxamine via Diffusion, periplasmatic (PYDAMtrpp)
   Pyridoxamine [periplasm] ⇌ Pyridoxamine [cytoplasm]

397. Pyridoxine diffusion extracellular to periplasm (PYDXNtex)
   Pyridoxine [extracellular] ⇌ Pyridoxine [periplasm]

398. Transport of Pyridoxine via Diffusion, periplasmatic (PYDXNtrpp)
   Pyridoxine [periplasm] ⇌ Pyridoxine [cytoplasm]

399. Pyridoxal diffusion extracellular to periplasm (PYDXtex)
   Pyridoxal [extracellular] ⇌ Pyridoxal [periplasm]

400. Transport of Pyridoxal , periplasmatic (PYDXtrpp)
   Pyridoxal [periplasm] ⇌ Pyridoxal [cytoplasm]

401. Lactam N-Glucuronide Of R406 diffusion extracellular to periplasm (R406_GLCtex)
   Lactam N-Glucuronide Of R406 [extracellular] ⇌ Lactam N-Glucuronide Of R406 [periplasm]

402. R406 diffusion extracellular to periplasm (R406tex)
   R406 [extracellular] ⇌ R406 [periplasm]

403. Glucuronide R529 diffusion extracellular to periplasm (R529_GLCtex)
   Glucuronide R529 [extracellular] ⇌ Glucuronide R529 [periplasm]

404. R529 diffusion extracellular to periplasm (R529tex)
   R529 [extracellular] ⇌ R529 [periplasm]

405. R788 (Fostamatinib) diffusion extracellular to periplasm (R788tex)
   R788 (Fostamatinib) [extracellular] ⇌ R788 (Fostamatinib) [periplasm]

406. regorafenib-N-β-glucuronide diffusion extracellular to periplasm (REGFNB_GLCtex)
   regorafenib-N-β-glucuronide [extracellular] ⇌ regorafenib-N-β-glucuronide [periplasm]

407. Regorafenib diffusion extracellular to periplasm (REGFNBtex)
   Regorafenib [extracellular] ⇌ Regorafenib [periplasm]

408. Repaglinide Acyl-Beta-D-Glucuronide diffusion extracellular to periplasm (REP_GLCtex)
   Repaglinide Acyl-Beta-D-Glucuronide [extracellular] ⇌ Repaglinide Acyl-Beta-D-Glucuronide [periplasm]

409. Repaglinide diffusion extracellular to periplasm (REPtex)
   Repaglinide [extracellular] ⇌ Repaglinide [periplasm]

410. L-Rhamnose diffusion extracellular to periplasm (RMNtex)
   L-Rhamnose [extracellular] ⇌ L-Rhamnose [periplasm]

411. L-rhamnose transport via proton symport, periplasmatic (RMNt2pp)
   H+ [periplasm] + L-Rhamnose [periplasm] ⇌ H+ [cytoplasm] + L-Rhamnose [cytoplasm]

412. SKF 104557 Carbamyl Glucuronide diffusion extracellular to periplasm (RPN_104557_CB_GLCtex)
   SKF 104557 Carbamyl Glucuronide [extracellular] ⇌ SKF 104557 Carbamyl Glucuronide [periplasm]

413. SKF 104557  (N-Despropyl Ropinirole) diffusion extracellular to periplasm (RPN_104557tex)
   SKF 104557 (N-Despropyl Ropinirole) [extracellular] ⇌ SKF 104557 (N-Despropyl Ropinirole) [periplasm]

414. SKF 96990 Glucuronide diffusion extracellular to periplasm (RPN_96990_GLCtex)
   SKF 96990 Glucuronide [extracellular] ⇌ SKF 96990 Glucuronide [periplasm]

415. SKF 96990 diffusion extracellular to periplasm (RPN_96990tex)
   SKF 96990 [extracellular] ⇌ SKF 96990 [periplasm]

416. SKF 89124 Glucuronide diffusion extracellular to periplasm (RPN_OH_GLCtex)
   SKF 89124 Glucuronide [extracellular] ⇌ SKF 89124 Glucuronide [periplasm]

417. Hydroxy Ropinirole diffusion extracellular to periplasm (RPN_OHtex)
   Hydroxy Ropinirole [extracellular] ⇌ Hydroxy Ropinirole [periplasm]

418. rosuvastatin-glucuronide diffusion extracellular to periplasm (RSVGLUCtex)
   rosuvastatin-glucuronide [extracellular] ⇌ rosuvastatin-glucuronide [periplasm]

419. rosuvastatin diffusion extracellular to periplasm (RSVtex)
   rosuvastatin [extracellular] ⇌ rosuvastatin [periplasm]

420. Sb-611855 (Intermediate Of M3) diffusion extracellular to periplasm (SB_611855tex)
   Sb-611855 (Intermediate Of M3) [extracellular] ⇌ Sb-611855 (Intermediate Of M3) [periplasm]

421. Sb_Y (Intermediate Of M4) diffusion extracellular to periplasm (SB_Ytex)
   Sb_Y (Intermediate Of M4) [extracellular] ⇌ Sb_Y (Intermediate Of M4) [periplasm]

422. SCH 488128 diffusion extracellular to periplasm (SCH_488128tex)
   SCH 488128 [extracellular] ⇌ SCH 488128 [periplasm]

423. SCH 57871 Glucuronide diffusion extracellular to periplasm (SCH_57871_GLCtex)
   SCH 57871 Glucuronide [extracellular] ⇌ SCH 57871 Glucuronide [periplasm]

424. SCH 57871 diffusion extracellular to periplasm (SCH_57871tex)
   SCH 57871 [extracellular] ⇌ SCH 57871 [periplasm]

425. Nw 1689 Acyl Glucuronide diffusion extracellular to periplasm (SFND_1689_GLCtex)
   Nw 1689 Acyl Glucuronide [extracellular] ⇌ Nw 1689 Acyl Glucuronide [periplasm]

426. Nw 1689 (N-Dealkylated Safinamide) diffusion extracellular to periplasm (SFND_1689tex)
   Nw 1689 (N-Dealkylated Safinamide) [extracellular] ⇌ Nw 1689 (N-Dealkylated Safinamide) [periplasm]

427. Sulfathiazole Glucuronide diffusion extracellular to periplasm (SFTZ_GLCtex)
   Sulfathiazole Glucuronide [extracellular] ⇌ Sulfathiazole Glucuronide [periplasm]

428. Sulfathiazole diffusion extracellular to periplasm (SFTZtex)
   Sulfathiazole [extracellular] ⇌ Sulfathiazole [periplasm]

429. simvastatin-acyl-glucuronide diffusion extracellular to periplasm (SIMVGLUCtex)
   simvastatin-acyl-glucuronide [extracellular] ⇌ simvastatin-acyl-glucuronide [periplasm]

430. 2-Sulfamoylacetylphenol Glucuronide diffusion extracellular to periplasm (SMAP_GLCtex)
   2-Sulfamoylacetylphenol Glucuronide [extracellular] ⇌ 2-Sulfamoylacetylphenol Glucuronide [periplasm]

431. 2-Sulfamoylacetylphenol diffusion extracellular to periplasm (SMAPtex)
   2-Sulfamoylacetylphenol [extracellular] ⇌ 2-Sulfamoylacetylphenol [periplasm]

432. simvastatin dihydroxy acid form diffusion extracellular to periplasm (SMVACIDtex)
   simvastatin dihydroxy acid form [extracellular] ⇌ simvastatin dihydroxy acid form [periplasm]

433. SN38 glucuronide diffusion extracellular to periplasm (SN38Gtex)
   SN38 glucuronide [extracellular] ⇌ SN38 glucuronide [periplasm]

434. SN-38 diffusion extracellular to periplasm (SN38tex)
   SN-38 [extracellular] ⇌ SN-38 [periplasm]

435. sulfate diffusion extracellular to periplasm (SO4tex)
   sulfate [extracellular] ⇌ sulfate [periplasm]

436. sulfate transport in via proton symport, periplasmatic (SO4t2pp)
   H+ [periplasm] + sulfate [periplasm] ⇌ H+ [cytoplasm] + sulfate [cytoplasm]

437. Spermidine diffusion extracellular to periplasm (SPMDtex)
   Spermidine [extracellular] ⇌ Spermidine [periplasm]

438. spermidine transport via ABC system, periplasmatic (SPMDabcpp), EC 3.6.3.31
   ATP [cytoplasm] + H2O [cytoplasm] + Spermidine [periplasm] → ADP [cytoplasm] + H+ [cytoplasm] + phosphate [cytoplasm] + Spermidine [cytoplasm]

439. Sulfinpyrazone Glucuronide diffusion extracellular to periplasm (SPZ_GLCtex)
   Sulfinpyrazone Glucuronide [extracellular] ⇌ Sulfinpyrazone Glucuronide [periplasm]

440. Sulfinpyrazone Sulfone Glucuronide diffusion extracellular to periplasm (SPZ_SFN_GLCtex)
   Sulfinpyrazone Sulfone Glucuronide [extracellular] ⇌ Sulfinpyrazone Sulfone Glucuronide [periplasm]

441. Sulfinpyrazone Sulfone diffusion extracellular to periplasm (SPZ_SFNtex)
   Sulfinpyrazone Sulfone [extracellular] ⇌ Sulfinpyrazone Sulfone [periplasm]

442. Sulfinpyrazone diffusion extracellular to periplasm (SPZtex)
   Sulfinpyrazone [extracellular] ⇌ Sulfinpyrazone [periplasm]

443. Sorivudine diffusion extracellular to periplasm (SRVtex)
   Sorivudine [extracellular] ⇌ Sorivudine [periplasm]

444. Sorivudine transport in via proton symport, periplasmatic (SRVt2pp)
   H+ [periplasm] + Sorivudine [periplasm] → H+ [cytoplasm] + Sorivudine [cytoplasm]

445. Sitagliptin M3 (Ether Glucuronide Conjugate Of A Hydroxylated Derivative) diffusion extracellular to periplasm (STG_M3tex)
   Sitagliptin M3 (Ether Glucuronide Conjugate Of A Hydroxylated Derivative) [extracellular] ⇌ Sitagliptin M3 (Ether Glucuronide Conjugate Of A Hydroxylated Derivative) [periplasm]

446. Sitagliptin M4 (N-Carbomyl Glucuronide Conjugate) diffusion extracellular to periplasm (STG_M4tex)
   Sitagliptin M4 (N-Carbomyl Glucuronide Conjugate) [extracellular] ⇌ Sitagliptin M4 (N-Carbomyl Glucuronide Conjugate) [periplasm]

447. Sitagliptin diffusion extracellular to periplasm (STGtex)
   Sitagliptin [extracellular] ⇌ Sitagliptin [periplasm]

448. Stachyose diffusion extracellular to periplasm (STYStex)
   Stachyose [extracellular] ⇌ Stachyose [periplasm]

449. stachyose transport via ABC system (import), periplasmatic (STYSabcpp)
   ATP [cytoplasm] + H2O [cytoplasm] + Stachyose [periplasm] → ADP [cytoplasm] + H+ [cytoplasm] + phosphate [cytoplasm] + Stachyose [cytoplasm]

450. Succinate diffusion extracellular to periplasm (SUCCtex)
   Succinate [extracellular] ⇌ Succinate [periplasm]

451. succinate transport via proton symport, periplasmatic (SUCCt2rpp)
   H+ [periplasm] + Succinate [periplasm] ⇌ H+ [cytoplasm] + Succinate [cytoplasm]

452. S-4-Hydroxywarfarin Glucuronate diffusion extracellular to periplasm (S_4OH_WARF_GLCtex)
   S-4-Hydroxywarfarin Glucuronate [extracellular] ⇌ S-4-Hydroxywarfarin Glucuronate [periplasm]

453. S-4-Hydroxywarfarin diffusion extracellular to periplasm (S_4OH_WARFtex)
   S-4-Hydroxywarfarin [extracellular] ⇌ S-4-Hydroxywarfarin [periplasm]

454. S-6-Hydroxywarfarin Glucuronate diffusion extracellular to periplasm (S_6OH_WARF_GLCtex)
   S-6-Hydroxywarfarin Glucuronate [extracellular] ⇌ S-6-Hydroxywarfarin Glucuronate [periplasm]

455. S-6-Hydroxywarfarin diffusion extracellular to periplasm (S_6OH_WARFtex)
   S-6-Hydroxywarfarin [extracellular] ⇌ S-6-Hydroxywarfarin [periplasm]

456. N-(2-Methyl-3-Chlorophenyl)-Anthranilic Acid diffusion extracellular to periplasm (TATtex)
   N-(2-Methyl-3-Chlorophenyl)-Anthranilic Acid [extracellular] ⇌ N-(2-Methyl-3-Chlorophenyl)-Anthranilic Acid [periplasm]

457. Taurine diffusion extracellular to periplasm (TAURtex)
   Taurine [extracellular] ⇌ Taurine [periplasm]

458. taurine transport via ABC system, periplasmatic (TAURabcpp), EC 3.6.3.36
   ATP [cytoplasm] + H2O [cytoplasm] + Taurine [periplasm] → ADP [cytoplasm] + H+ [cytoplasm] + phosphate [cytoplasm] + Taurine [cytoplasm]

459. Taurocholate diffusion extracellular to periplasm (TCHOLAtex)
   taurocholate [extracellular] ⇌ taurocholate [periplasm]

460. taurochenodeoxycholate diffusion extracellular to periplasm (TDCHOLAtex)
   taurochenodeoxycholate [extracellular] ⇌ taurochenodeoxycholate [periplasm]

461. Troglitazone Glucuronide diffusion extracellular to periplasm (TGZ_GLCtex)
   Troglitazone Glucuronide [extracellular] ⇌ Troglitazone Glucuronide [periplasm]

462. Troglitazone diffusion extracellular to periplasm (TGZtex)
   Troglitazone [extracellular] ⇌ Troglitazone [periplasm]

463. thiomethyl-sulphoxide-conjugate-acetaminophen diffusion extracellular to periplasm (THSACMPtex)
   thiomethyl-sulphoxide-conjugate-acetaminophen [extracellular] ⇌ thiomethyl-sulphoxide-conjugate-acetaminophen [periplasm]

464. Thymidine diffusion extracellular to periplasm (THYMDtex)
   Thymidine [extracellular] ⇌ Thymidine [periplasm]

465. Thymidine Transport in via Proton Symport Reversible, periplasmatic (THMDt2rpp)
   H+ [periplasm] + Thymidine [periplasm] ⇌ H+ [cytoplasm] + Thymidine [cytoplasm]

466. Tolfenamic Acid 1A diffusion extracellular to periplasm (TLF_A_1Atex)
   Tolfenamic Acid 1A [extracellular] ⇌ Tolfenamic Acid 1A [periplasm]

467. Tolfenamic Acid 1B diffusion extracellular to periplasm (TLF_A_1Btex)
   Tolfenamic Acid 1B [extracellular] ⇌ Tolfenamic Acid 1B [periplasm]

468. Tolfenamic Acid 1X diffusion extracellular to periplasm (TLF_A_1Xtex)
   Tolfenamic Acid 1X [extracellular] ⇌ Tolfenamic Acid 1X [periplasm]

469. Tolfenamic Acid 2A diffusion extracellular to periplasm (TLF_A_2Atex)
   Tolfenamic Acid 2A [extracellular] ⇌ Tolfenamic Acid 2A [periplasm]

470. Tolfenamic Acid 2 diffusion extracellular to periplasm (TLF_A_2tex)
   Tolfenamic Acid 2 [extracellular] ⇌ Tolfenamic Acid 2 [periplasm]

471. Tolfenamic Acid 3 diffusion extracellular to periplasm (TLF_A_3tex)
   Tolfenamic Acid 3 [extracellular] ⇌ Tolfenamic Acid 3 [periplasm]

472. Tolfenamic Acid 4 diffusion extracellular to periplasm (TLF_A_4tex)
   Tolfenamic Acid 4 [extracellular] ⇌ Tolfenamic Acid 4 [periplasm]

473. N-(2-Hydroxymethyl-3-Chlorophenyl)-Anthranilic Acid  diffusion extracellular to periplasm (TLF_A_M1tex)
   N-(2-Hydroxymethyl-3-Chlorophenyl)-Anthranilic Acid [extracellular] ⇌ N-(2-Hydroxymethyl-3-Chlorophenyl)-Anthranilic Acid [periplasm]

474. N-(2-Hydroxymethyl-3-Chloro-4-Hydroxyphenyl)-Anthranilic Acid  diffusion extracellular to periplasm (TLF_A_M2tex)
   N-(2-Hydroxymethyl-3-Chloro-4-Hydroxyphenyl)-Anthranilic Acid [extracellular] ⇌ N-(2-Hydroxymethyl-3-Chloro-4-Hydroxyphenyl)-Anthranilic Acid [periplasm]

475. N-(2-Formyl-3-Chlorophenyl) Anthranilic Acid  diffusion extracellular to periplasm (TLF_A_M3tex)
   N-(2-Formyl-3-Chlorophenyl) Anthranilic Acid [extracellular] ⇌ N-(2-Formyl-3-Chlorophenyl) Anthranilic Acid [periplasm]

476. Tolfenamic Acid M4A diffusion extracellular to periplasm (TLF_A_M4Atex)
   Tolfenamic Acid M4A [extracellular] ⇌ Tolfenamic Acid M4A [periplasm]

477. N-(2-Methyl-3- Chloro-4-Hydroxyphenyl)-Anthranilic Acid  diffusion extracellular to periplasm (TLF_A_M4tex)
   N-(2-Methyl-3- Chloro-4-Hydroxyphenyl)-Anthranilic Acid [extracellular] ⇌ N-(2-Methyl-3- Chloro-4-Hydroxyphenyl)-Anthranilic Acid [periplasm]

478. Tolfenamic Acid M5A diffusion extracellular to periplasm (TLF_A_M5Atex)
   Tolfenamic Acid M5A [extracellular] ⇌ Tolfenamic Acid M5A [periplasm]

479. Tolfenamic Acid M5B diffusion extracellular to periplasm (TLF_A_M5Btex)
   Tolfenamic Acid M5B [extracellular] ⇌ Tolfenamic Acid M5B [periplasm]

480. N-(2-Methyl-3-Chloro-5-Hydroxyphenyl)-Anthranilic Acid  diffusion extracellular to periplasm (TLF_A_M5tex)
   N-(2-Methyl-3-Chloro-5-Hydroxyphenyl)-Anthranilic Acid [extracellular] ⇌ N-(2-Methyl-3-Chloro-5-Hydroxyphenyl)-Anthranilic Acid [periplasm]

481. N-(2-Carboxy-3-Chlorophenyl)-Anthranilic Acid  diffusion extracellular to periplasm (TLF_A_M6tex)
   N-(2-Carboxy-3-Chlorophenyl)-Anthranilic Acid [extracellular] ⇌ N-(2-Carboxy-3-Chlorophenyl)-Anthranilic Acid [periplasm]

482. N-(2-Methyl-3-Chloro-4-Metoxyphenyl)-Anthranilic Acid  diffusion extracellular to periplasm (TLF_A_M9tex)
   N-(2-Methyl-3-Chloro-4-Metoxyphenyl)-Anthranilic Acid [extracellular] ⇌ N-(2-Methyl-3-Chloro-4-Metoxyphenyl)-Anthranilic Acid [periplasm]

483. Tolfenamic Acid diffusion extracellular to periplasm (TLF_Atex)
   Tolfenamic Acid [extracellular] ⇌ Tolfenamic Acid [periplasm]

484. Telmisartan Glucuronide diffusion extracellular to periplasm (TLMS_GLCtex)
   Telmisartan Glucuronide [extracellular] ⇌ Telmisartan Glucuronide [periplasm]

485. Telmisartan diffusion extracellular to periplasm (TLMStex)
   Telmisartan [extracellular] ⇌ Telmisartan [periplasm]

486. thiomethyl-conjugate-acetaminophen diffusion extracellular to periplasm (TMACMPtex)
   thiomethyl-conjugate-acetaminophen [extracellular] ⇌ thiomethyl-conjugate-acetaminophen [periplasm]

487. Tolcapone N-Acetyl Amino Glucuronide diffusion extracellular to periplasm (TOLCP_AC_GLCtex)
   Tolcapone N-Acetyl Amino Glucuronide [extracellular] ⇌ Tolcapone N-Acetyl Amino Glucuronide [periplasm]

488. Tolcapone N-Acetyl Amino Metabolite diffusion extracellular to periplasm (TOLCP_ACtex)
   Tolcapone N-Acetyl Amino Metabolite [extracellular] ⇌ Tolcapone N-Acetyl Amino Metabolite [periplasm]

489. Tolcapone Amine Glucuronide diffusion extracellular to periplasm (TOLCP_AM_GLCtex)
   Tolcapone Amine Glucuronide [extracellular] ⇌ Tolcapone Amine Glucuronide [periplasm]

490. Tolcapone Amine Derivative diffusion extracellular to periplasm (TOLCP_AMtex)
   Tolcapone Amine Derivative [extracellular] ⇌ Tolcapone Amine Derivative [periplasm]

491. Tolcapone 3-Beta-D-Glucuronide diffusion extracellular to periplasm (TOLCP_GLCtex)
   Tolcapone 3-Beta-D-Glucuronide [extracellular] ⇌ Tolcapone 3-Beta-D-Glucuronide [periplasm]

492. Tolcapone diffusion extracellular to periplasm (TOLCPtex)
   Tolcapone [extracellular] ⇌ Tolcapone [periplasm]

493. Tempol Hydroxylamine diffusion extracellular to periplasm (TPNOHtex)
   Tempol Hydroxylamine [extracellular] ⇌ Tempol Hydroxylamine [periplasm]

494. Tempol 1-O-Glucuronide And 4-O-Glucoside diffusion extracellular to periplasm (TPNO_1GLC_4Gtex)
   Tempol 1-O-Glucuronide And 4-O-Glucoside [extracellular] ⇌ Tempol 1-O-Glucuronide And 4-O-Glucoside [periplasm]

495. Tempol 4-O-Glucuronide diffusion extracellular to periplasm (TPNO_4GLCtex)
   Tempol 4-O-Glucuronide [extracellular] ⇌ Tempol 4-O-Glucuronide [periplasm]

496. Tempol 4-O-Glucoside diffusion extracellular to periplasm (TPNO_4Gtex)
   Tempol 4-O-Glucoside [extracellular] ⇌ Tempol 4-O-Glucoside [periplasm]

497. thiomethyl-sulphoxide-acetaminophen-glucuronide diffusion extracellular to periplasm (TSACMGLUCtex)
   thiomethyl-sulphoxide-acetaminophen-glucuronide [extracellular] ⇌ thiomethyl-sulphoxide-acetaminophen-glucuronide [periplasm]

498. Uridine diffusion extracellular to periplasm (URItex)
   Uridine [extracellular] ⇌ Uridine [periplasm]

499. Uridine Transport in via Proton Symport Reversible, periplasmatic (URIt2rpp)
   H+ [periplasm] + Uridine [periplasm] ⇌ H+ [cytoplasm] + Uridine [cytoplasm]

500. Xanthine diffusion extracellular to periplasm (XANtex)
   Xanthine [extracellular] ⇌ Xanthine [periplasm]

501. xanthine transport in via proton symport, periplasmatic (XANt2pp)
   H+ [periplasm] + Xanthine [periplasm] → H+ [cytoplasm] + Xanthine [cytoplasm]

502. aldehydo-D-xylose diffusion extracellular to periplasm (XYL_Dtex)
   aldehydo-D-xylose [extracellular] ⇌ aldehydo-D-xylose [periplasm]

503. D-Xylose Reversible Transport, periplasmatic (XYLtpp)
   aldehydo-D-xylose [periplasm] ⇌ aldehydo-D-xylose [cytoplasm]

504. Zinc diffusion extracellular to periplasm (ZN2tex)
   Zinc [extracellular] ⇌ Zinc [periplasm]

505. zinc transport via ABC system, periplasmatic (ZNabcpp), EC 3.6.3.5
   ATP [cytoplasm] + H2O [cytoplasm] + Zinc [periplasm] → ADP [cytoplasm] + H+ [cytoplasm] + phosphate [cytoplasm] + Zinc [cytoplasm]